Dihydrofolate reductase (Dhfr, UniProt Q9VEU4)

Organism: Drosophila melanogaster
EC: 1.5.1.3
Copies in the complex: 2

Reactions catalysed
Tetrahydrofolic acid + NADP <=> Dihydrofolic acid + NADPH
Dihydrofolic acid + NADP <=> Folic acid + NADPH
7,8-Dihydroneopterin + NADPH <= NADP + Tetrahydrobiopterin + Water

Function
By interacting with vestigial (vg), may control genes involved in DNA replication.